MapMan bin: RNA processing > RNA modification > thiolation > CTU1-URM1 pathway > sulfur carrier protein (URM1)
Species: Oryza brachyantha
Database: MapMan bin assignment (PLAZA 5.0)
Identifier: 16.5.5.1.2
Parent bin: RNA processing > RNA modification > thiolation > CTU1-URM1 pathway

Genes assigned to this bin (1):
- OB07G19690
